One subsystem of EMBL GEMs Desulfobacter postgatei 2ac9, a genome-scale metabolic model of Desulfobacter postgatei 2ac9: 54 reactions and 22 genes.
The model file names no subsystems; reactions are grouped by the subsystem or pathway that their identifiers have in BiGG, VMH, KEGG or MetaCyc, so a group may be only a fragment of its pathway.

- D-Arabinose 5-phosphate + H2O + Phosphoenolpyruvate => 3-Deoxy-D-manno-octulosonate 8-phosphate + Phosphate in the cytosol. 3-deoxy -D-manno-octulosonic -acid 8-phosphate synthase (EC 2.5.1.55), encoded by WP_004072007.1.
- H2O + 3-Deoxy-D-manno-octulosonate 8-phosphate => 3-Deoxy-D-manno-2-octulosonate + Phosphate in the cytosol. 3-deoxy-manno-octulosonate-8-phosphatase (EC 3.1.3.45), encoded by WP_004072006.1.
- CTP + 3-Deoxy-D-manno-2-octulosonate => CMP-3-deoxy-D-manno-octulosonate + Diphosphate in the cytosol. 3-deoxy-manno-octulosonate cytidylyltransferase (EC 2.7.7.38), encoded by WP_004072886.1.
- CMP-3-deoxy-D-manno-octulosonate + 2,3,2'3'-Tetrakis(beta-hydroxymyristoyl)-D-glucosaminyl-1,6-beta-D-glucosamine 1,4'-bisphosphate => CMP + H+ + KDO-lipid IV(A) in the cytosol. 3-deoxy-D-manno-octulosonic acid transferase (EC 2.4.99.12), encoded by WP_004072873.1 or WP_004073667.1.
- CMP-3-deoxy-D-manno-octulosonate + KDO-lipid IV(A) => CMP + H+ + KDO(2)-lipid IV(A) in the cytosol. 3-deoxy-D-manno-octulosonic acid transferase (EC 2.4.99.13), encoded by WP_004072873.1 or WP_004073667.1.
- Dodecanoyl-ACP (n-C12:0ACP) + KDO(2)-lipid IV(A) => Acyl carrier protein + KDO(2)-lipid IV(A) with laurate in the cytosol. Endotoxin Synthesis (lauroyl transferase) (EC 2.3.1.241), encoded by WP_004072875.1.
- (R)-3-Hydroxytetradecanoyl-[acyl-carrier protein] + UDP-N-acetyl-D-glucosamine <=> Acyl carrier protein + UDP-3-O-(3-hydroxytetradecanoyl)-N-acetylglucosamine in the cytosol. UDP-N-acetylglucosamine acyltransferase (EC 2.3.1.129), encoded by WP_004073644.1 or (WP_004073644.1 and WP_004074289.1).
- (R)-3-Hydroxytetradecanoyl-[acyl-carrier protein] + UDP-2-N-acetylglucose-2,3-diamine <=> Acyl carrier protein + H+ + UDP-3-N-(3-hydroxytetradecanoyl)-2-N-acetylglucosediamine in the cytosol. UDP-2-N-acetylglucose-2,3-diamine acyltransferase, encoded by WP_004073644.1.
- H2O + UDP-3-N-(3-hydroxytetradecanoyl)-2-N-acetylglucosediamine => Acetate + UDP-3-N-(3-hydroxytetradecanoyl)-glucose-2,3-diamine in the cytosol. UDP-3-N-2-N-acetylglucosediamine deacetylase, no gene assigned.
- (R)-3-Hydroxytetradecanoyl-[acyl-carrier protein] + UDP-3-N-(3-hydroxytetradecanoyl)-glucose-2,3-diamine => Acyl carrier protein + H+ + UDP-2,3-bis(3-hydroxytetradecanoyl)glucosediamine in the cytosol. UDP-3-N-(3-hydroxymyristoyl)glucosediamine 2-N-acyltransferase, encoded by WP_004073645.1.
- 2,3-Bis(3-hydroxytetradecanoyl)-beta-D-glucosediamine 1-phosphate + UDP-2,3-bis(3-hydroxytetradecanoyl)glucosediamine => H+ + UDP + Lipid A Disaccharide (glucosediaminyl) in the cytosol. Lipid A disaccaride synthase (glucosediaminyl), encoded by WP_004073642.1.
- ATP + Lipid A Disaccharide (glucosediaminyl) => ADP + H+ + 2,3,2'3'-Tetrakis(beta-hydroxymyristoyl)-D-glucosaminyl-1,6-beta-D-glucosediaminyl 1,4'-bisphosphate in the cytosol. Tetraacyldisaccharide 4'kinase (glucosediaminyl), encoded by WP_004072874.1.
- CMP-3-deoxy-D-manno-octulosonate + 2,3,2'3'-Tetrakis(beta-hydroxymyristoyl)-D-glucosaminyl-1,6-beta-D-glucosediaminyl 1,4'-bisphosphate => CMP + H+ + KDO-lipid IV(A) (glucosediaminyl) in the cytosol. 3-deoxy-D-manno-octulosonic acid transferase (glucosediaminyl), encoded by WP_004072873.1.
- CMP-3-deoxy-D-manno-octulosonate + KDO-lipid IV(A) (glucosediaminyl) => CMP + H+ + KDO(2)-lipid IV(A) (glucosediaminyl) in the cytosol. 3-deoxy-D-manno-octulosonic acid transferase (glucosediaminyl), encoded by WP_004072873.1.
- Dodecanoyl-ACP (n-C12:0ACP) + KDO(2)-lipid IV(A) (glucosediaminyl) => Acyl carrier protein + KDO(2)-lipid IV(A) with laurate (glucosediaminyl) in the cytosol. Endotoxin Synthesis (lauroyl transferase) (glucosediaminyl), encoded by WP_004072875.1.
- Myristoyl-ACP (n-C14:0ACP) + KDO(2)-lipid IV(A) with laurate (glucosediaminyl) => Acyl carrier protein + KDO(2)-lipid (A) (glucosediaminyl) in the cytosol. Endotoxin Synthesis (myristoyl transferase) (glucosediaminyl), no gene assigned.
- ADP-L-glycero-D-manno-heptose + KDO(2)-lipid (A) (glucosediaminyl) => ADP + H+ + Heptosyl-kdo2-lipidA (glucosediaminyl) in the cytosol. Heptosyltransferase I (LPS core synthesis) (glucosediaminyl), encoded by WP_004072877.1.
- ADP-L-glycero-D-manno-heptose + Heptosyl-kdo2-lipidA (glucosediaminyl) => ADP + H+ + Heptosyl-heptosyl-kdo2-lipidA (glucosediaminyl) in the cytosol. Heptosyltransferase II (LPS core synthesis) (glucosediaminyl), encoded by WP_004072876.1.
- UDPglucose + Heptosyl-heptosyl-kdo2-lipidA (glucosediaminyl) => H+ + UDP + Glucosyl-heptosyl-heptosyl-kdo2-lipidA (glucosediamine) in the cytosol. Glucosyltransferase (LPS core synthesis) (glucosediamine) (glucosyl-(1->4Hep1)-heptosyl-(1->3)-heptosyl-(1->5)-kdo2-lipidA), encoded by WP_004072878.1.
- ADP-L-glycero-D-manno-heptose + Glucosyl-heptosyl-heptosyl-kdo2-lipidA (glucosediamine) => ADP + H+ + Heptosyl-glucosyl-heptosyl-heptosyl-kdo2-lipidA (glucosediamine) in the cytosol. Heptosyltransferase (LPS core synthesis) (glucosediamine) (heptosyl-(1->3Hep2)-glucosyl-(1->4Hep1)-heptosyl-(1->3)-heptosyl-(1->5)-kdo2-lipidA), no gene assigned.
- ATP [cytosol] + H2O [cytosol] + Heptosyl-glucosyl-heptosyl-heptosyl-kdo2-lipidA (glucosediamine) [cytosol] => ADP [cytosol] + H+ [cytosol] + Phosphate [cytosol] + Heptosyl-glucosyl-heptosyl-heptosyl-kdo2-lipidA (glucosediamine) [periplasm]. Geobacter metallireucens modelified lipid A transport via ABC system (periplasm), encoded by WP_004073668.1.
- Undecaprenyl phosphate-4-amino-4-deoxy-L-arabinose + Heptosyl-glucosyl-heptosyl-heptosyl-kdo2-lipidA (glucosediamine) => Undecaprenyl phosphate + 4-Amino-4-deoxy-L-arabinose modified core oligosaccharide lipid A (G. metallireducens, variant 2) in the periplasm. 4-amino-4-deoxy-L-arabinotransferase (LPS lipid A modification, periplasmic face of membrane)), no gene assigned.
- ATP [cytosol] + H2O [cytosol] + 4-Amino-4-deoxy-L-arabinose modified core oligosaccharide lipid A (G. metallireducens, variant 2) [periplasm] => ADP [cytosol] + H+ [cytosol] + Phosphate [cytosol] + 4-Amino-4-deoxy-L-arabinose modified core oligosaccharide lipid A (G. metallireducens, variant 2) [extracellular space]. G. metallireducens core lipid A transport via ABC system (periplasm to extracellular), no gene assigned.
- Undecaprenyl phosphate [periplasm] => Undecaprenyl phosphate [cytosol]. Undecaprenyl phosphate transport (cytoplasm to periplasm), no gene assigned.
- Undecaprenyl phosphate + UDPgalactose => UMP + Undecaprenyl-diphosphate-galactose in the cytosol. Galactosyltransferase LPS O antigen biosynthesis, no gene assigned.
- DTDP-L-rhamnose + Undecaprenyl-diphosphate-galactose => DTDP + H+ + Undecaprenyl-diphosphate-galactose-rhamnose in the cytosol. Rhamnosyl transferase LPS O antigen biosynthesis, no gene assigned.
- GDP-D-mannose + Undecaprenyl-diphosphate-galactose-rhamnose => GDP + H+ + Undecaprenyl-diphosphate-galactose-rhamnose-mannose in the cytosol. Mannosyl transferase LPS O antigen biosynthesis, no gene assigned.
- Undecaprenyl-diphosphate-galactose-rhamnose-mannose + CDP-abequose => CDP + H+ + Undecaprenyl diphosphate galactose-rhamnose-mannose-abequose in the cytosol. Abequosyl transferase LPS O antigen biosynthesis, no gene assigned.
- H2O + UDP-2,3-bis(3-hydroxytetradecanoyl)glucosediamine => 2 H+ + UMP + 2,3-Bis(3-hydroxytetradecanoyl)-beta-D-glucosediamine 1-phosphate in the cytosol. UDP-N-2,N-3-di-(3-hydroxyacyl)glucosediamine pyrophosphatase, no gene assigned.
- H2O + UDP-3-O-(3-hydroxytetradecanoyl)-N-acetylglucosamine => Acetate + UDP-3-O-(3-hydroxytetradecanoyl)-D-glucosamine in the cytosol. UDP-3-O-acetylglucosamine deacetylase (EC 3.5.1.108), encoded by WP_004074020.1.
- (R)-3-Hydroxytetradecanoyl-[acyl-carrier protein] + UDP-3-O-(3-hydroxytetradecanoyl)-D-glucosamine => Acyl carrier protein + H+ + UDP-2,3-bis(3-hydroxytetradecanoyl)glucosamine in the cytosol. UDP-3-O-(3-hydroxymyristoyl)glucosamine acyltransferase (EC 2.3.1.191), encoded by WP_004073645.1.
- 2,3-Bis(3-hydroxytetradecanoyl)-beta-D-glucosaminyl 1-phosphate + UDP-2,3-bis(3-hydroxytetradecanoyl)glucosamine => H+ + Lipid A Disaccharide + UDP in the cytosol. Lipid A disaccaride synthase (EC 2.4.1.182), encoded by WP_004073642.1.
- ATP + Lipid A Disaccharide => ADP + H+ + 2,3,2'3'-Tetrakis(beta-hydroxymyristoyl)-D-glucosaminyl-1,6-beta-D-glucosamine 1,4'-bisphosphate in the cytosol. Tetraacyldisaccharide 4'kinase (EC 2.7.1.130), encoded by WP_004072874.1.
- H2O + UDP-2,3-bis(3-hydroxytetradecanoyl)glucosamine => 2 H+ + 2,3-Bis(3-hydroxytetradecanoyl)-beta-D-glucosaminyl 1-phosphate + UMP in the cytosol. UDP-sugar hydrolase (EC 3.6.1.54), no gene assigned.
- KDO(2)-lipid IV(A) with laurate + Myristoyl-ACP (n-C14:0ACP) => Acyl carrier protein + KDO(2)-lipid (A) in the cytosol. Endotoxin Synthesis (myristoyl transferase) (EC 2.3.1.243), no gene assigned.
- ADP-L-glycero-D-manno-heptose + KDO(2)-lipid (A) => ADP + H+ + Heptosyl-kdo2-lipidA in the cytosol. Heptosyltransferase I (LPS core synthesis) (EC 2.4), encoded by WP_004072877.1.
- ADP-L-glycero-D-manno-heptose + Heptosyl-kdo2-lipidA => ADP + H+ + Heptosyl-heptosyl-kdo2-lipidA in the cytosol. Heptosyltransferase II (LPS core synthesis) (EC 2), encoded by WP_004072876.1.
- Heptosyl-heptosyl-kdo2-lipidA + UDPglucose => H+ + UDP + Glucosyl-heptosyl-heptosyl-kdo2-lipidA in the cytosol. Glucosyltransferase (LPS core synthesis) (glucosyl-(1->4Hep1)-heptosyl-(1->3)-heptosyl-(1->5)-kdo2-lipidA), encoded by WP_004072878.1.
- ADP-L-glycero-D-manno-heptose + Glucosyl-heptosyl-heptosyl-kdo2-lipidA => ADP + H+ + Heptosyl-glucosyl-heptosyl-heptosyl-kdo2-lipidA in the cytosol. Heptosyltransferase (LPS core synthesis) (heptosyl-(1->3Hep2)-glucosyl-(1->4Hep1)-heptosyl-(1->3)-heptosyl-(1->5)-kdo2-lipidA), no gene assigned.
- ATP [cytosol] + H2O [cytosol] + Heptosyl-glucosyl-heptosyl-heptosyl-kdo2-lipidA [cytosol] => ADP [cytosol] + H+ [cytosol] + Phosphate [cytosol] + Heptosyl-glucosyl-heptosyl-heptosyl-kdo2-lipidA [periplasm]. Geobacter metallireucens modelified lipid A transport via ABC system (periplasm), encoded by WP_004073668.1.
- Undecaprenyl phosphate-4-amino-4-deoxy-L-arabinose + Heptosyl-glucosyl-heptosyl-heptosyl-kdo2-lipidA => Undecaprenyl phosphate + 4-Amino-4-deoxy-L-arabinose modified core oligosaccharide lipid A (G. metallireducens, variant 1) in the periplasm. 4-amino-4-deoxy-L-arabinotransferase (LPS lipid A modification, periplasmic face of membrane)), no gene assigned.
- ATP [cytosol] + H2O [cytosol] + 4-Amino-4-deoxy-L-arabinose modified core oligosaccharide lipid A (G. metallireducens, variant 1) [periplasm] => ADP [cytosol] + H+ [cytosol] + Phosphate [cytosol] + 4-Amino-4-deoxy-L-arabinose modified core oligosaccharide lipid A (G. metallireducens, variant 1) [extracellular space]. G. metallireducens core lipid A transport via ABC system (periplasm to extracellular), no gene assigned.
- ATP [cytosol] + H2O [cytosol] + KDO(2)-lipid (A) [cytosol] => ADP [cytosol] + H+ [cytosol] + Phosphate [cytosol] + KDO(2)-lipid (A) [periplasm]. Lipid A transport via ABC system (periplasm), encoded by WP_004071091.1 or WP_004073668.1.
- KDO(2)-lipid (A) [periplasm] => KDO(2)-lipid (A) [extracellular space]. Lipid A transport via vector (periplasm to extracellular), no gene assigned.
- Sedoheptulose 7-phosphate => D-Glycero-D-manno-heptose 7-phosphate in the cytosol. Sedoheptulose 7-phosphate isomerase (EC 5.3.1.28), encoded by WP_004073867.1.
- ATP + D-Glycero-D-manno-heptose 7-phosphate => ADP + D-Glycero-D-manno-heptose 1,7-bisphosphate + H+ in the cytosol. D-glycero-D-manno-heptose 7-phosphate kinase, encoded by WP_004073023.1 or WP_004074576.1.
- D-Glycero-D-manno-heptose 1,7-bisphosphate + H2O => D-Glycero-D-manno-heptose 1-phosphate + Phosphate in the cytosol. D-glycero-D-manno-heptose 1,7-bisphosphate phosphatase, no gene assigned.
- ATP + D-Glycero-D-manno-heptose 1-phosphate + H+ => ADP-D-glycero-D-manno-heptose + Diphosphate in the cytosol. D-glycero-D-manno-hepose 1-phosphate adenyltransferase (EC 2.7.7.70), encoded by WP_004073023.1 or WP_004074576.1.
- ADP-D-glycero-D-manno-heptose => ADP-L-glycero-D-manno-heptose in the cytosol. ADP-D-glycero-D-manno-heptose epimerase (EC 5.1.3.20), no gene assigned.
- NAD+ + UDP-N-acetyl-D-glucosamine <=> H+ + NADH + UDP-2-acetamido-2-deoxy-alpha-D-ribo-hexopyranos-3-ulose in the cytosol. UDP-N-acetylglucosamine 3-dehydrogenase, NAD-dependent, encoded by WP_004070884.1.
- L-Glutamate + UDP-2-acetamido-2-deoxy-alpha-D-ribo-hexopyranos-3-ulose <=> 2-Oxoglutarate + UDP-2-N-acetylglucose-2,3-diamine in the cytosol. UDP-2-acetamido-2-deoxy-alpha-D-ribo-hexopyranos-3-ulose 3-aminotransferase, encoded by WP_083843631.1.
- L-Glutamate + UDP-4-keto-pyranose <=> 2-Oxoglutarate + Uridine 5''-diphospho-{beta}-4-deoxy-4-amino-L-arabinose in the cytosol. UDP-4''-ketopentose:UDP-4-amino-4-deoxy-L-arabinose aminotransferase (EC 2.6.1.87), encoded by WP_083843631.1.
- NAD+ + UDP-D-glucuronate => CO2 + NADH + UDP-4-keto-pyranose in the cytosol. UDP-glucuronate C-4'' decarboxylase (EC 1.1.1.305), no gene assigned.
- Undecaprenyl phosphate-4-amino-4-deoxy-L-arabinose [cytosol] => Undecaprenyl phosphate-4-amino-4-deoxy-L-arabinose [periplasm]. Transport (cytoplasm to periplasm), no gene assigned.

Subsystem: Lipopolysaccharide Biosynthesis / Recycling